# Nicotinate and nicotinamide metabolism - Streptomyces caniscabiei
KEGG pathway scae00760
Organism: Streptomyces caniscabiei (Prokaryotes > Bacteria > Actinomycetota > Streptomyces)
Genes are placed on KEGG's reference pathway by orthology. The organism may not use every step.
Class: Metabolism > Metabolism of cofactors and vitamins

NAD biosynthesis, aspartate => quinolinate => NAD (module M00115, complete in this genome)
(1) L-Aspartate => Iminoaspartate. L-Aspartate + Oxygen <=> Iminoaspartate + Hydrogen peroxide (R00481, EC 1.4.3.16). Catalysed by L-aspartate oxidase: IHE65_18950.
(2) Iminoaspartate => Quinolinate. Quinolinate + 2 H2O + Orthophosphate <=> Iminoaspartate + Glycerone phosphate (R04292, EC 2.5.1.72). Catalysed by quinolinate synthase: nadA (IHE65_32965).
(3) Quinolinate => Nicotinate D-ribonucleotide. Nicotinate D-ribonucleotide + Diphosphate + CO2 <=> Quinolinate + 5-Phospho-alpha-D-ribose 1-diphosphate (R03348, EC 2.4.2.19). Catalysed by nicotinate-nucleotide pyrophosphorylase (carboxylating): nadC (IHE65_18945).
(4) Nicotinate D-ribonucleotide <=> Deamino-NAD+. ATP + Nicotinate D-ribonucleotide <=> Diphosphate + Deamino-NAD+ (R03005, EC 2.7.7.18). Catalysed by nicotinate-nucleotide adenylyltransferase: nadD (IHE65_29640).
(5) Deamino-NAD+ => NAD+. ATP + Deamino-NAD+ + L-Glutamine + H2O <=> AMP + Diphosphate + NAD+ + L-Glutamate (R00257, EC 6.3.5.1). Catalysed by NAD+ synthase (glutamine-hydrolysing): IHE65_32540.

Further reactions
  Maleic acid <=> Fumarate (R01087, EC 5.2.1.1). Catalysed by maleate isomerase: IHE65_28210.
  Succinate semialdehyde => Succinate. Succinate semialdehyde + NAD+ + H2O <=> Succinate + NADH + H+ (R00713, EC 1.2.1.16). Catalysed by succinate-semialdehyde dehydrogenase / glutarate-semialdehyde dehydrogenase: IHE65_38480, IHE65_17050, IHE65_08715.
  Succinate semialdehyde => Succinate. Succinate semialdehyde + NADP+ + H2O <=> Succinate + NADPH + H+ (R00714, EC 1.2.1.16, 1.2.1.79). Catalysed by succinate-semialdehyde dehydrogenase / glutarate-semialdehyde dehydrogenase: IHE65_38480, IHE65_17050, IHE65_08715.
  Nicotinate D-ribonucleotide <=> Nicotinate. Nicotinate D-ribonucleotide + Diphosphate + ADP + Orthophosphate <=> Nicotinate + 5-Phospho-alpha-D-ribose 1-diphosphate + ATP + H2O + H+ (R01724, EC 6.3.4.21). Catalysed by nicotinate phosphoribosyltransferase: IHE65_27750.
  Nicotinate D-ribonucleotide => Nicotinate D-ribonucleoside. Nicotinate D-ribonucleotide + H2O <=> Nicotinate D-ribonucleoside + Orthophosphate (R03346, EC 3.1.3.5). Catalysed by 5'-nucleotidase: IHE65_24145; 5'-nucleotidase: IHE65_28055.
  Nicotinate D-ribonucleoside <=> Nicotinate. Nicotinate D-ribonucleoside + Orthophosphate <=> Nicotinate + alpha-D-Ribose 1-phosphate + H+ (R02295, EC 2.4.2.1). Catalysed by purine-nucleoside phosphorylase: IHE65_16365.
  Deamino-NAD+ => Nicotinate D-ribonucleotide. Deamino-NAD+ + H2O <=> AMP + Nicotinate D-ribonucleotide (R03004, EC 3.6.1.22). Catalysed by NAD+ diphosphatase: nudC (IHE65_14420).
  Nicotinamide => Nicotinate. Nicotinamide + H2O <=> Nicotinate + Ammonia (R01268, EC 3.5.1.19). Catalysed by nicotinamidase/pyrazinamidase: IHE65_27745.
  NAD+ => Nicotinamide D-ribonucleotide. NAD+ + H2O <=> AMP + Nicotinamide D-ribonucleotide (R00103, EC 3.6.1.22). Catalysed by NAD+ diphosphatase: nudC.
  Nicotinamide D-ribonucleotide <=> NAD+. ATP + Nicotinamide D-ribonucleotide <=> Diphosphate + NAD+ (R00137, EC 2.7.7.18). Catalysed by nicotinate-nucleotide adenylyltransferase: nadD.
  NAD+ => NADP+. ATP + NAD+ <=> ADP + NADP+ (R00104, EC 2.7.1.23). Catalysed by NAD+ kinase: IHE65_35330.
  NAD+ => Nicotinamide. NAD+ + Histone N6-acetyl-L-lysine + H2O <=> Nicotinamide + Histone-L-lysine + O-Acetyl-ADP-ribose + H+ (R10633, EC 2.3.1.286). Catalysed by NAD-dependent protein deacetylase/lipoamidase: IHE65_08040.
  NAD+ => Nicotinamide. NAD+ + Protein N6-acetyl-L-lysine + H2O <=> Nicotinamide + Protein lysine + O-Acetyl-ADP-ribose + H+ (R10634, EC 2.3.1.286). Catalysed by NAD-dependent protein deacetylase/lipoamidase: IHE65_08040.
  NAD+ <=> NADP+. NADPH + NAD+ + H+ <=> NADP+ + NADH + H+ (R13176, EC 7.1.1.1). Catalysed by proton-translocating NAD(P)+ transhydrogenase subunit alpha: IHE65_01815; proton-translocating NAD(P)+ transhydrogenase subunit beta: pntB (IHE65_01810).
  Nicotinamide D-ribonucleotide => Nicotinate D-ribonucleotide. Nicotinamide D-ribonucleotide + H2O <=> Nicotinate D-ribonucleotide + Ammonia (R02322, EC 3.5.1.42). Catalysed by nicotinamide-nucleotide amidase: IHE65_11480.
  Nicotinamide D-ribonucleotide => Nicotinamide-beta-riboside. Nicotinamide D-ribonucleotide + H2O <=> Nicotinamide-beta-riboside + Orthophosphate (R02323, EC 3.1.3.5). Catalysed by 5'-nucleotidase: IHE65_24145; 5'-nucleotidase: IHE65_28055.
  Nicotinamide-beta-riboside <=> Nicotinamide. Nicotinamide-beta-riboside + Orthophosphate <=> Nicotinamide + alpha-D-Ribose 1-phosphate (R02294, EC 2.4.2.1). Catalysed by purine-nucleoside phosphorylase: IHE65_16365.

Modules complete in this genome
  NAD biosynthesis, aspartate => quinolinate => NAD (M00115)
